L-tryptophan biosynthesis in Erwinia tracheiphila

Class: Amino-acid biosynthesis. Proteins placed by automatic annotation (unreviewed entries).

Sub-pathway: L-tryptophan from chorismate
Step 1 of 5: anthranilate synthase (EC 4.1.3.27). Genes: SY86_02165 (A0A0M2K578)
  chorismate + L-glutamine = anthranilate + pyruvate + L-glutamate + H(+) [RHEA:21732]
Step 2 of 5: anthranilate phosphoribosyltransferase (EC 2.4.2.18). Genes: trpD (SY86_02155, A0A0M2KBC1)
  N-(5-phospho-beta-D-ribosyl)anthranilate + diphosphate = 5-phospho-alpha-D-ribose 1-diphosphate + anthranilate [RHEA:11768]
Step 4 of 5: indole-3-glycerol-phosphate synthase (EC 4.1.1.48); phosphoribosylanthranilate isomerase (EC 5.3.1.24). Genes: trpF (SY86_02150, A0A0M2KB79)
  1-(2-carboxyphenylamino)-1-deoxy-D-ribulose 5-phosphate + H(+) = (1S,2R)-1-C-(indol-3-yl)glycerol 3-phosphate + CO2 + H2O [RHEA:23476]
  N-(5-phospho-beta-D-ribosyl)anthranilate = 1-(2-carboxyphenylamino)-1-deoxy-D-ribulose 5-phosphate [RHEA:21540]
Step 5 of 5: tryptophan synthase (EC 4.2.1.20). Genes: trpA (SY86_02140, A0A0M2K575), trpB (SY86_02145, A0A0M2KC14)
  (1S,2R)-1-C-(indol-3-yl)glycerol 3-phosphate + L-serine = D-glyceraldehyde 3-phosphate + L-tryptophan + H2O [RHEA:10532]
